Glycosylphosphatidylinositol-anchor biosynthesis in Pleurotus ostreatus

Class: Glycolipid biosynthesis. Proteins placed by automatic annotation (unreviewed entries).

Other members. Genes: MCD4_4 (PC9H_011695, A0A8H6ZMB7), GPI12 (PC9H_008585, A0A8H6ZP22), GPI17 (PC9H_008523, A0A8H6ZR94), GPI8 (PC9H_008785, A0A8H6ZSE9), GPI18 (PC9H_007619, A0A8H6ZU91), GWT1 (PC9H_000131, A0A8H7A0I4), PC9H_000741 (A0A8H7A5M6), MCD4_3 (PC9H_001481, A0A8H7A5R4), GPI14 (PC9H_000998, A0A8H7A637), MCD4_2 (PC9H_001480, A0A8H7A700), PC9H_000167 (A0A8H7A821), PC9H_010061 (A0A8H7DPV2), PC9H_007198 (A0A8H7DPZ0), GPI13 (PC9H_008039, A0A8H7DS41), PC9H_003668 (A0A8H7DVK8), MCD4_1 (PC9H_001474, A0A8H7DXU0)
